Lipoic acid metabolism - Mycobacterium kubicae
KEGG pathway mku00785
Organism: Mycobacterium kubicae (Prokaryotes > Bacteria > Actinomycetota > Mycobacterium)
The steps and any description are KEGG's general ones. This genome's genes are matched to them by orthology.
Class: Metabolism > Metabolism of cofactors and vitamins

[Pyruvate oxidation, pyruvate => acetyl-CoA (module M00307, complete in this genome)]
1. Pyruvate + Thiamin diphosphate => 2-(alpha-Hydroxyethyl)thiamine diphosphate. Pyruvate + Thiamin diphosphate <=> 2-(alpha-Hydroxyethyl)thiamine diphosphate + CO2 (R00014, EC 1.2.4.1). Catalysed by pyruvate dehydrogenase E1 component: aceE (I2456_16035).
2. 2-(alpha-Hydroxyethyl)thiamine diphosphate + Enzyme N6-(lipoyl)lysine <=> [Dihydrolipoyllysine-residue acetyltransferase] S-acetyldihydrolipoyllysine + Thiamin diphosphate (R03270, EC 1.2.4.1). Catalysed by pyruvate dehydrogenase E1 component: aceE.
3. [Dihydrolipoyllysine-residue acetyltransferase] S-acetyldihydrolipoyllysine => Acetyl-CoA + Enzyme N6-(dihydrolipoyl)lysine. Acetyl-CoA + Enzyme N6-(dihydrolipoyl)lysine <=> CoA + [Dihydrolipoyllysine-residue acetyltransferase] S-acetyldihydrolipoyllysine (R02569, EC 2.3.1.12). Catalysed by pyruvate dehydrogenase E2 component (dihydrolipoyllysine-residue acetyltransferase): sucB (I2456_15740).
* Alternative to steps 1-3: Pyruvate => Acetyl-CoA. Pyruvate + CoA + NAD+ <=> Acetyl-CoA + CO2 + NADH + H+ (R00209, EC 1.2.1.104). Catalysed by pyruvate dehydrogenase E1 component: aceE; dihydrolipoyl dehydrogenase: lpdA (I2456_04070); pyruvate dehydrogenase E2 component (dihydrolipoyllysine-residue acetyltransferase): sucB.
4. Enzyme N6-(dihydrolipoyl)lysine <=> Enzyme N6-(lipoyl)lysine. Enzyme N6-(dihydrolipoyl)lysine + NAD+ <=> Enzyme N6-(lipoyl)lysine + NADH + H+ (R07618, EC 1.8.1.4). Catalysed by dihydrolipoyl dehydrogenase: lpdA.

[Lipoic acid biosynthesis, plants and bacteria, octanoyl-ACP => dihydrolipoyl-E2/H (module M00881, complete in this genome)]
1. Octanoyl-[acp] => [Lipoyl-carrier protein E2]-N6-octanoyl-L-lysine. Octanoyl-[acp] + Lipoyl-carrier protein E2 <=> [Lipoyl-carrier protein E2]-N6-octanoyl-L-lysine + Acyl-carrier protein (R12427, EC 2.3.1.181). Catalysed by lipoyl(octanoyl) transferase: lipB (I2456_15750).
2. [Lipoyl-carrier protein E2]-N6-octanoyl-L-lysine => Enzyme N6-(dihydrolipoyl)lysine. [Lipoyl-carrier protein E2]-N6-octanoyl-L-lysine + [Fe-S] cluster scaffold protein carrying a [4Fe-4S]2+ cluster + 2 S-Adenosyl-L-methionine + 2 Reduced [2Fe-2S] ferredoxin + 8 H+ <=> Enzyme N6-(dihydrolipoyl)lysine + [Fe-S] cluster scaffold protein + 2 Hydrogen sulfide + 4 Fe2+ + 2 L-Methionine + 2 5'-Deoxyadenosine + 2 Oxidized [2Fe-2S] ferredoxin (R12423, EC 2.8.1.8). Catalysed by lipoyl synthase: lipA (I2456_15755).
3. From the substrate of step 1: Octanoyl-[acp] => [Glycine cleavage system H]-N6-octanoyl-L-lysine. Octanoyl-[acp] + Glycine cleavage system H <=> [Glycine cleavage system H]-N6-octanoyl-L-lysine + Acyl-carrier protein (R12428, EC 2.3.1.181). Catalysed by lipoyl(octanoyl) transferase: lipB.
4. [Glycine cleavage system H]-N6-octanoyl-L-lysine => Dihydrolipoylprotein. [Glycine cleavage system H]-N6-octanoyl-L-lysine + [Fe-S] cluster scaffold protein carrying a [4Fe-4S]2+ cluster + 2 S-Adenosyl-L-methionine + 2 Reduced [2Fe-2S] ferredoxin + 8 H+ <=> Dihydrolipoylprotein + [Fe-S] cluster scaffold protein + 2 Hydrogen sulfide + 4 Fe2+ + 2 L-Methionine + 2 5'-Deoxyadenosine + 2 Oxidized [2Fe-2S] ferredoxin (R12424, EC 2.8.1.8). Catalysed by lipoyl synthase: lipA.

[Glycine cleavage system (module M00621, complete in this genome)]
1. Glycine + Lipoylprotein <=> [Protein]-S8-aminomethyldihydrolipoyllysine + CO2 (R03425, EC 1.4.4.2). Catalysed by glycine cleavage system P protein (glycine dehydrogenase): gcvP (I2456_13405).
2. [Protein]-S8-aminomethyldihydrolipoyllysine + Tetrahydrofolate <=> Dihydrolipoylprotein + 5,10-Methylenetetrahydrofolate + Ammonia (R04125, EC 2.1.2.10). Catalysed by glycine cleavage system T protein (aminomethyltransferase): gcvT (I2456_15705).
3. Dihydrolipoylprotein <=> Lipoylprotein. Dihydrolipoylprotein + NAD+ <=> Lipoylprotein + NADH + H+ (R03815, EC 1.8.1.4). Catalysed by dihydrolipoyl dehydrogenase: lpdA.
4. From the substrate of step 2: Glycine + Tetrahydrofolate => Ammonia + 5,10-Methylenetetrahydrofolate. Glycine + Tetrahydrofolate + NAD+ <=> 5,10-Methylenetetrahydrofolate + Ammonia + CO2 + NADH + H+ (R01221, EC 1.4.1.27). Catalysed by glycine cleavage system P protein (glycine dehydrogenase): gcvP; dihydrolipoyl dehydrogenase: lpdA; glycine cleavage system T protein (aminomethyltransferase): gcvT; glycine cleavage system H protein: gcvH (I2456_13380).

[Further reactions]
* 2-Oxoglutarate + Thiamin diphosphate => 3-Carboxy-1-hydroxypropyl-ThPP. 2-Oxoglutarate + Thiamin diphosphate <=> 3-Carboxy-1-hydroxypropyl-ThPP + CO2 (R00621, EC 1.2.4.2). Catalysed by multifunctional 2-oxoglutarate metabolism enzyme: I2456_19790.
* 3-Carboxy-1-hydroxypropyl-ThPP + Enzyme N6-(lipoyl)lysine <=> [Dihydrolipoyllysine-residue succinyltransferase] S-succinyldihydrolipoyllysine + Thiamin diphosphate (R03316, EC 1.2.4.2). Catalysed by multifunctional 2-oxoglutarate metabolism enzyme: I2456_19790.
* [Dihydrolipoyllysine-residue succinyltransferase] S-succinyldihydrolipoyllysine => Succinyl-CoA + Enzyme N6-(dihydrolipoyl)lysine. Succinyl-CoA + Enzyme N6-(dihydrolipoyl)lysine <=> CoA + [Dihydrolipoyllysine-residue succinyltransferase] S-succinyldihydrolipoyllysine (R02570, EC 2.3.1.61). Catalysed by multifunctional 2-oxoglutarate metabolism enzyme: I2456_19790.

[Modules complete in this genome]
* Glycine cleavage system (M00621)
* Pyruvate oxidation, pyruvate => acetyl-CoA (M00307)
* Lipoic acid biosynthesis, plants and bacteria, octanoyl-ACP => dihydrolipoyl-E2/H (M00881)
